Organism: Malus domestica
Source: MapMan bin assignment (PLAZA 5.0)

SUN-WIP complex (4):
MD02G1266700, MD03G1043100, MD07G1053000, MD11G1046100

Myosin-SUN-WIP adaptor (4):
MD17G1067700, MD16G1053400, MD09G1077300, MD13G1054600

MapMan bin: Cytoskeleton organisation > nuclear dynamics > nuclear movement
Identifier: 20.4.2
Parent bin: Cytoskeleton organisation > nuclear dynamics
Child terms with annotated genes: Cytoskeleton organisation > nuclear dynamics > nuclear movement > SUN-WIP cytoskeleton-nucleoskeleton-linker complex (4); Cytoskeleton organisation > nuclear dynamics > nuclear movement > myosin-SUN-WIP adaptor (WIT) (4)
